Organism: Arabidopsis thaliana
Source: MapMan bin assignment (PLAZA 5.0)

Genes assigned to this bin (1):
- FBP (Inositol monophosphatase family protein)

MapMan bin: Carbohydrate metabolism > gluconeogenesis > cytosolic fructose-1,6-bisphosphatase
Identifier: 3.10.3
Parent bin: Carbohydrate metabolism > gluconeogenesis
